Peptidoglycan recycling in Polynucleobacter victoriensis

Class: Cell wall biogenesis. Proteins placed by automatic annotation (unreviewed entries).

Member: anhydro-N-acetylmuramic acid kinase (EC 2.7.1.170). Genes: anmK (SAMN06295916_1108, A0A212TEP1)
  1,6-anhydro-N-acetyl-beta-muramate + ATP + H2O = N-acetyl-D-muramate 6-phosphate + ADP + H(+) [RHEA:24952]
Member: UDP-N-acetylmuramate L-alanyl-gamma-D-glutamyl-meso-2,6-diaminoheptanedioate ligase (EC 6.3.2.45). Genes: mpl (SAMN06295916_0681, A0A212T8S5)
  UDP-N-acetyl-alpha-D-muramate + L-alanyl-gamma-D-glutamyl-meso-2,6-diaminopimelate + ATP = UDP-N-acetyl-alpha-D-muramoyl-L-alanyl-gamma-D-glutamyl-meso-2,6-diaminopimelate + ADP + phosphate + H(+) [RHEA:29563]
Other members. Genes: nagZ (SAMN06295916_0336, A0A212T4Q1)
